LPS core biosynthesis in Vibrio aerogenes CECT 7868

Class: Bacterial outer membrane biogenesis. Proteins placed by automatic annotation (unreviewed entries).

Member: D-glycero-beta-D-manno-heptose-7-phosphate kinase (EC 2.7.1.167); D-glycero-beta-D-manno-heptose 1-phosphate adenylyltransferase (EC 2.7.7.70). Genes: hldE (VA7868_01724, A0A1M5YH41)
  D-glycero-beta-D-manno-heptose 7-phosphate + ATP = D-glycero-beta-D-manno-heptose 1,7-bisphosphate + ADP + H(+) [RHEA:27473]
  D-glycero-beta-D-manno-heptose 1-phosphate + ATP + H(+) = ADP-D-glycero-beta-D-manno-heptose + diphosphate [RHEA:27465]
Member: lipid IVA 3-deoxy-D-manno-octulosonic acid transferase (EC 2.4.99.12). Genes: waaA (VA7868_02581, A0A1M5ZDN3)
  lipid IVA (E. coli) + CMP-3-deoxy-beta-D-manno-octulosonate = alpha-Kdo-(2->6)-lipid IVA (E. coli) + CMP + H(+) [RHEA:28066]
Member: 3-deoxy-D-manno-octulosonic acid kinase (EC 2.7.1.166). Genes: kdkA (VA7868_02594, A0A1M5ZDE0)
  an alpha-Kdo-(2->6)-lipid IVA + ATP = a 4-O-phospho-alpha-Kdo-(2->6)-lipid IVA + ADP + H(+) [RHEA:74271]
